# Biosynthesis of type II polyketide backbone - Streptomyces luteireticuli
KEGG pathway slua01056
Organism: Streptomyces luteireticuli (Prokaryotes > Bacteria > Actinomycetota > Streptomyces)
Projected from a reference pathway through KEGG orthologs, so not all of it need apply to this organism.
Class: Metabolism > Metabolism of terpenoids and polyketides

[Reactions]
Malonyl-CoA => 3,5,7,9,11,13,15-Heptaoxo-hexadecanoyl-[acp]. 8 Malonyl-CoA + Acyl-carrier protein <=> 3,5,7,9,11,13,15-Heptaoxo-hexadecanoyl-[acp] + 8 CO2 + 8 CoA (R09258, EC 2.3.1.-). Catalysed by minimal PKS ketosynthase (KS/KS alpha): AB8735_28795; minimal PKS chain-length factor (CLF/KS beta): AB8735_28800.
3,5,7,9,11,13,15-Heptaoxo-hexadecanoyl-[acp] <=> 7,9,12-Octaketide intermediate 1 (R09259). Catalysed by minimal PKS ketosynthase (KS/KS alpha): AB8735_28795; minimal PKS chain-length factor (CLF/KS beta): AB8735_28800.
Malonamoyl-[acyl-carrier protein] + Malonyl-CoA => 18-Carbamoyl-3,5,7,9,11,13,15,17-octaoxooctadecanoyl-[acp]. Malonamoyl-[acyl-carrier protein] + 8 Malonyl-CoA <=> 18-Carbamoyl-3,5,7,9,11,13,15,17-octaoxooctadecanoyl-[acp] + 8 CO2 + 8 CoA (R11516, EC 2.3.1.260). Catalysed by minimal PKS ketosynthase (KS/KS alpha): AB8735_28795; minimal PKS chain-length factor (CLF/KS beta): AB8735_28800.
Malonyl-CoA => 3,5,7,9,11,13,15,17,19-Nonaoxo-eicosanoyl-[acp]. 10 Malonyl-CoA + Acyl-carrier protein <=> 3,5,7,9,11,13,15,17,19-Nonaoxo-eicosanoyl-[acp] + 10 CO2 + 10 CoA (R06643, EC 2.3.1.235, 2.3.1.-). Catalysed by minimal PKS ketosynthase (KS/KS alpha): AB8735_28795; minimal PKS chain-length factor (CLF/KS beta): AB8735_28800.
Acetyl-CoA + Malonyl-CoA => 3,5,7,9,11,13,15-Heptaoxo-hexadecanoyl-[acp]. Acetyl-CoA + 7 Malonyl-CoA + Acyl-carrier protein <=> 3,5,7,9,11,13,15-Heptaoxo-hexadecanoyl-[acp] + 7 CO2 + 7 CoA (R06635, EC 2.3.1.-). Catalysed by minimal PKS ketosynthase (KS/KS alpha): AB8735_28795; minimal PKS chain-length factor (CLF/KS beta): AB8735_28800.
Butanoyl-CoA + Malonyl-CoA => 3,5,7,9,11,13,15-Heptaoxo-octadecanoyl-[acp]. Butanoyl-CoA + 7 Malonyl-CoA + Acyl-carrier protein <=> 3,5,7,9,11,13,15-Heptaoxo-octadecanoyl-[acp] + 7 CO2 + 7 CoA (R06637, EC 2.3.1.-). Catalysed by minimal PKS ketosynthase (KS/KS alpha): AB8735_28795; minimal PKS chain-length factor (CLF/KS beta): AB8735_28800.
Malonyl-CoA + Propanoyl-CoA => 3,5,7,9,11,13,15,17,19-Nonaoxo-henicosanoyl-[acp]. Propanoyl-CoA + 9 Malonyl-CoA + Acyl-carrier protein <=> 3,5,7,9,11,13,15,17,19-Nonaoxo-henicosanoyl-[acp] + 9 CO2 + 9 CoA (R06644, EC 2.3.1.-). Catalysed by minimal PKS ketosynthase (KS/KS alpha): AB8735_28795; minimal PKS chain-length factor (CLF/KS beta): AB8735_28800.
Butanoyl-CoA + Malonyl-CoA => 3,5,7,9,11,13,15,17,19-Nonaoxo-docosanoyl-[acp]. Butanoyl-CoA + 9 Malonyl-CoA + Acyl-carrier protein <=> 3,5,7,9,11,13,15,17,19-Nonaoxo-docosanoyl-[acp] + 9 CO2 + 9 CoA (R06645, EC 2.3.1.-). Catalysed by minimal PKS ketosynthase (KS/KS alpha): AB8735_28795; minimal PKS chain-length factor (CLF/KS beta): AB8735_28800.
